Clavibacter michiganensis CMS2
==============================

Carbohydrate-active enzymes of this genome, by CAZy family (locus or protein name [GenBank protein]).
Taxonomy ID: 28447
Lineage: cellular organisms; Bacteria; Bacillati; Actinomycetota; Actinomycetes; Micrococcales; Microbacteriaceae; Clavibacter
Glycoside Hydrolases (GH) in 65 proteins; GlycosylTransferases (GT) in 48 proteins; Polysaccharide Lyases (PL) in 3 proteins; Carbohydrate Esterases (CE) in 3 proteins; Carbohydrate-Binding Modules (CBM) in 12 proteins

GH1 (4): ABOY02_05705 [XJJ64975.1]; ABOY02_05640 [XJJ64962.1]; ABOY02_01245 [XJJ64144.1]; ABOY02_09855 [XJJ62809.1]
GH2 (3): ABOY02_16210 [XJJ64008.1]; ABOY02_06210 [XJJ65070.1]; ABOY02_05695 [XJJ64973.1]
GH3 (8): ABOY02_06705 (fragment) [XJJ65579.1]; ABOY02_05610 [XJJ64956.1]; ABOY02_05335 [XJJ64907.1]; ABOY02_05685 [XJJ64971.1]; ABOY02_05700 [XJJ64974.1]; ABOY02_10205 [XJJ62872.1]; ABOY02_10675 [XJJ62962.1]; ABOY02_05615 [XJJ64957.1]
GH4 (1): ABOY02_06950 [XJJ65215.1]
GH5+CBM2 (1): ABOY02_02160 (CelB) [XJJ64320.1]
GH5+CBM2+CBM63 (1): ABOY02_00450 (CelA) [XJJ62547.1]
GH10 (2): ABOY02_13945 (XysA) [XJJ63574.1]; ABOY02_05650 (TomA) [XJJ64964.1]
GH13 (7): ABOY02_01920 (TreS) [XJJ64274.1]; ABOY02_02595 (fragment) [XJJ64399.1]; ABOY02_12680 (TreY) [XJJ63340.1]; ABOY02_04095 [XJJ64677.1]; ABOY02_14150 (TreS) [XJJ63613.1]; ABOY02_12510 [XJJ65609.1]; ABOY02_07920 [XJJ65400.1]
GH15 (2): ABOY02_10845 [XJJ62994.1]; ABOY02_09540 [XJJ62750.1]
GH26 (3): ABOY02_03470 (EndX) [XJJ64564.1]; ABOY02_03475 (EndY) [XJJ64565.1]; ABOY02_01265 (OpgC) [XJJ64148.1]
GH27 (1): ABOY02_07050 [XJJ65233.1]
GH28 (1): ABOY02_04460 (PgaA) [XJJ64746.1]
GH31 (2): ABOY02_07020 [XJJ65228.1]; ABOY02_05735 (YicI) [XJJ64981.1]
GH32 (1): ABOY02_08380 [XJJ65487.1]
GH35 (2): ABOY02_05710 [XJJ64976.1]; ABOY02_03575 [XJJ64581.1]
GH36 (2): ABOY02_06800 [XJJ65185.1]; ABOY02_07060 [XJJ65235.1]
GH38 (2): ABOY02_06945 [XJJ65214.1]; ABOY02_11805 [XJJ63176.1]
GH43 (2): ABOY02_05715 [XJJ64977.1]; ABOY02_01030 [XJJ64104.1]
GH43+CBM91 (1): ABOY02_05755 [XJJ64985.1]
GH51 (2): ABOY02_02120 [XJJ64312.1]; ABOY02_06770 [XJJ65179.1]
GH68 (1): ABOY02_08385 [XJJ65488.1]
GH78 (1): ABOY02_05725 [XJJ64979.1]
GH95 (1): ABOY02_06620 [XJJ65150.1]
GH114 (1): ABOY02_07625 [XJJ65345.1]
GH127 (1): ABOY02_09345 [XJJ62711.1]
GH184 (3): ABOY02_00335 [XJJ62521.1]; ABOY02_03625 [XJJ64591.1]; ABOY02_00490 [XJJ62555.1]
GHnc (2): ABOY02_04000 [XJJ64661.1]; ABOY02_06895 [XJJ65204.1]
GT1 (3): ABOY02_06110 [XJJ65053.1]; ABOY02_06320 [XJJ65091.1]; ABOY02_07765 [XJJ65373.1]
GT2 (13): ABOY02_10565 [XJJ62942.1]; ABOY02_10560 [XJJ62941.1]; ABOY02_16040 [XJJ63974.1]; ABOY02_10575 [XJJ62944.1]; ABOY02_12255 [XJJ63261.1]; ABOY02_11905 [XJJ63196.1]; ABOY02_01280 [XJJ64151.1]; ABOY02_13595 [XJJ63507.1]; ABOY02_10545 [XJJ62938.1]; ABOY02_10550 [XJJ62939.1]; ABOY02_01465 [XJJ64186.1]; ABOY02_01610 [XJJ64214.1]; ABOY02_10620 [XJJ62952.1]
GT2+GT2 (1): ABOY02_09505 [XJJ62743.1]
GT4 (14): ABOY02_14170 (GlgA) [XJJ63617.1]; ABOY02_06465 [XJJ65119.1]; ABOY02_13545 [XJJ63498.1]; ABOY02_10335 [XJJ62897.1]; ABOY02_08930 [XJJ65589.1]; ABOY02_04905 [XJJ64830.1]; ABOY02_10500 [XJJ62929.1]; ABOY02_08935 [XJJ62632.1]; ABOY02_14140 [XJJ63611.1]; ABOY02_09475 [XJJ62737.1]; ABOY02_09465 [XJJ62735.1]; ABOY02_03435 [XJJ64557.1]; ABOY02_07760 [XJJ65372.1]; ABOY02_13570 [XJJ63502.1]
GT9 (3): ABOY02_03425 [XJJ65557.1]; ABOY02_03365 [XJJ64545.1]; ABOY02_03490 [XJJ64568.1]
GT20 (1): ABOY02_10910 [XJJ63007.1]
GT28 (1): ABOY02_14910 (MurG) [XJJ63757.1]
GT35 (1): ABOY02_12515 (GlgP) [XJJ63309.1]
GT39 (1): ABOY02_01935 [XJJ64277.1]
GT51 (2): ABOY02_10050 [XJJ62845.1]; ABOY02_10025 [XJJ62841.1]
GT94 (1): ABOY02_09510 [XJJ62744.1]
GT119 (2): ABOY02_05125 [XJJ65568.1]; ABOY02_14915 (FtsW) [XJJ63758.1]
GTnc (5): ABOY02_07990 [XJJ65412.1]; ABOY02_09105 [XJJ62665.1]; ABOY02_03430 [XJJ64556.1]; ABOY02_11915 [XJJ63198.1]; ABOY02_13585 [XJJ63505.1]
PL3 (2): ABOY02_05280 (Pela1) [XJJ64898.1]; ABOY02_05345 (Pela2) [XJJ64909.1]
PLnc (1): ABOY02_09455 [XJJ62733.1]
CE7 (1): ABOY02_06340 [XJJ65095.1]
CE14 (2): ABOY02_00880 [XJJ64075.1]; ABOY02_01210 (McA) [XJJ64137.1]
CBM22+GH10 (1): ABOY02_13950 (XysB) [XJJ63575.1]
CBM48+GH13 (5): ABOY02_12525 [XJJ63311.1]; ABOY02_12505 (GlgB) [XJJ63308.1]; ABOY02_09180 (GlgX) [XJJ62679.1]; ABOY02_12675 (TreZ) [XJJ63339.1]; ABOY02_12685 (GlgX) [XJJ63341.1]
CBM50+CBM50+CBM50+GH184 (1): ABOY02_14975 [XJJ63770.1]
CBM63 (1): ABOY02_12945 (ExpA) [XJJ63388.1]